MapMan bin: Chromatin organisation > chromatin structure > DNA wrapping > histone (H4)
Species: Zea mays
Database: MapMan bin assignment (MapMan store resource 537)
Identifier: 12.1.1.4
Parent bin: Chromatin organisation > chromatin structure > DNA wrapping

Genes assigned to this bin (19):
- LOC103626054 (histone H4)
- Zm00001d020584
- LOC103634138 (uncharacterized LOC103634138)
- Zm00001d002543
- Zm00001d002546
- LOC103634846 (histone H4)
- LOC103636523 (histone H4)
- Zm00001d044742
- LOC100282268 (uncharacterized LOC100282268)
- LOC103634743 (protein MEI2-like 4)
- LOC103631010 (histone H4)
- LOC100192931 (histone H4)
- LOC100278340 (uncharacterized LOC100278340)
- LOC103651039 (histone H4)
- LOC103635780 (histone H4)
- LOC103649716 (histone H4)
- Zm00001d012668
- Zm00001d021477
- Zm00001d021422
